One subsystem of Gut microbiome atlas model msp_0746, a genome-scale metabolic model of unclassified Prevotella (metagenomic species pangenome msp_0746): 15 reactions.
The model file names no subsystems; reactions are grouped by the subsystem or pathway that their identifiers have in BiGG, VMH, KEGG or MetaCyc, so a group may be only a fragment of its pathway.

- H2O + GTP -> Formamidopyrimidine nucleoside triphosphate in the cytosol. GTP 7,8-8,9-dihydrolase (EC 3.5.4.16), no gene assigned.
- H2O + Formamidopyrimidine nucleoside triphosphate <-> Formate + H+ + 2,5-Diaminopyrimidine nucleoside triphosphate in the cytosol. Formamidopyrimidine nucleoside triphosphate 7,8-8,9-dihydrolase (EC 3.5.4.16), no gene assigned.
- 2,5-Diaminopyrimidine nucleoside triphosphate <-> 2,5-Diamino-6-(5'-triphosphoryl-3',4'-trihydroxy-2'-oxopentyl)- amino-4-oxopyrimidine in the cytosol. GTP 7,8-8,9-dihydrolase (EC 3.5.4.16, 6.-.-.-), no gene assigned.
- 2,5-Diamino-6-(5'-triphosphoryl-3',4'-trihydroxy-2'-oxopentyl)- amino-4-oxopyrimidine -> H2O + 7,8-Dihydroneopterin 3'-triphosphate in the cytosol. 2-Amino-4-hydroxy-6-(erythro-1,2,3-trihydroxypropyl) (EC 3.5.4.16), no gene assigned.
- 3 H2O + 7,8-Dihydroneopterin 3'-triphosphate -> 3 Phosphate + 3 H+ + Dihydroneopterin in the cytosol. 2-Amino-4-hydroxy-6-(erythro-1,2,3-trihydroxypropyl) (EC 3.1.3.1), no gene assigned.
- Dihydroneopterin <-> Glycolaldehyde + 6-hydroxymethyl dihydropterin in the cytosol. 2-Amino-4-hydroxy-6-(D-erythro-1,2,3-trihydroxypropyl)-7,8- (EC 4.1.2.25), no gene assigned.
- ABEE + 6-hydroxymethyl dihydropterin -> H2O + Dihydropteroate in the cytosol. 2-Amino-4-hydroxy-6-hydroxymethyl-7,8-dihydropteridine:4- (EC 2.5.1.15), no gene assigned.
- ATP + L-Glutamate + Dihydropteroate -> ADP + Phosphate + H+ + Dihydrofolate in the cytosol. 7,8-dihydropteroate:L-glutamate ligase (ADP-forming) (EC 6.3.2.12, 6.3.2.17), no gene assigned.
- ATP + 6-hydroxymethyl dihydropterin -> AMP + 2-Amino-4-hydroxy-6-hydroxymethyl-7-8-dihydropteridinediphosphate in the cytosol. ATP:2-amino-4-hydroxy-6-hydroxymethyl-7,8-dihydropteridine (EC 2.7.6.3), no gene assigned.
- ABEE + 2-Amino-4-hydroxy-6-hydroxymethyl-7-8-dihydropteridinediphosphate -> PPi + Dihydropteroate in the cytosol. 2-Amino-4-hydroxy-6-hydroxymethyl-7,8-dihydropteridine- (EC 2.5.1.15), no gene assigned.
- L-Glutamine + Chorismate -> L-Glutamate + ADC in the cytosol. chorismate:L-glutamine aminotransferase (EC 2.6.1.85), no gene assigned.
- ATP + L-Glutamate + Tetrahydrofolate -> ADP + Phosphate + H+ + THF-L-glutamate in the cytosol. Tetrahydrofolate:L-glutamate gamma-ligase (ADP-forming) (EC 6.3.2.17), no gene assigned.
- ADC -> Pyruvate + H+ + ABEE in the cytosol. 4-amino-4-deoxychorismate pyruvate-lyase (EC 4.1.3.38), no gene assigned.
- NADH + H+ + Dihydrobiopterin -> NAD + Tetrahydrobiopterin in the cytosol. NADH:6,7-dihydropteridine oxidoreductase (EC 1.5.1.34), no gene assigned.
- NADPH + H+ + Dihydrobiopterin -> NADP + Tetrahydrobiopterin in the cytosol. NADPH:6,7-dihydropteridine oxidoreductase (EC 1.5.1.34), no gene assigned.

Subsystem: Folate biosynthesis